Path2Models BMID000000141000: Propanoate metabolism
Organism: Ostreococcus lucimarinus (strain CCE9901)
12 reactions and 10 genes.
The model assigns no subsystems; reactions are grouped by the KEGG pathway of their KEGG reaction, so a group may be only a fragment of its pathway. Arrows are two-way because the pipeline did not curate directions.

reaction | equation | compartment | EC | gene rule | PMID
beta-alanine:2-oxoglutarate aminotransferase | 3-oxopropanoate + L-glutamate <-> beta-alanine zwitterion + 2-oxoglutarate | intracellular | 2.6.1.19, 2.6.1.55 | OSTLU_38108 | -
L-Alanine:3-oxopropanoate aminotransferase | 3-oxopropanoate + L-alanine zwitterion <-> beta-alanine zwitterion + pyruvate | intracellular | 2.6.1.18 | OSTLU_38108 | -
Acetyl-CoA:carbon-dioxide ligase (ADP-forming) | H(+) + malonyl-CoA(5-) + ADP + phosphate <-> acetyl-CoA(4-) + ATP + bicarbonate | intracellular | 6.4.1.2 | OSTLU_44400 | -
propanoyl-CoA:formate C-propanoyltransferase | formate + propionyl-CoA(4-) <-> CoA + 2-oxobutanoate | intracellular | 2.3.1.54 | OSTLU_36056 | -
1-aminocyclopropane-1-carboxylate aminohydrolase (isomerizing) | NH4(+) + 2-oxobutanoate <-> 1-aminocyclopropanecarboxylic acid zwitterion + H2O | intracellular | 3.5.99.7 | OSTLU_28382 | -
2-Hydroxybutane-1,2,3-tricarboxylate hydro-lyase | (2R,3S)-2-methylcitrate <-> (Z)-but-2-ene-1,2,3-tricarboxylate + H2O | intracellular | 4.2.1.79 | OSTLU_47858 | -
(2S,3R)-3-Hydroxybutane-1,2,3-tricarboxylate hydro-lyase | (2S,3R)-3-hydroxybutane-1,2,3-tricarboxylate <-> (Z)-but-2-ene-1,2,3-tricarboxylate + H2O | intracellular | 4.2.1.99 | AcnB [OSTLU_119573] | -
Propionyladenylate:CoA propionyltransferase | H(+) + AMP + propionyl-CoA(4-) <-> CoA + propanoyl-AMP(1-) | intracellular | 6.2.1.1, 6.2.1.17 | OSTLU_44757 | -
ATP:propanoate adenylyltransferase | H(+) + ATP + propionate <-> diphosphate(3-) + propanoyl-AMP(1-) | intracellular | 2.8.3.1, 6.2.1.1, 6.2.1.17 | OSTLU_44757 | -
3-Hydroxypropionyl-CoA hydro-lyase | H2O + acryloyl-CoA(4-) <-> 3-hydroxypropanoyl-CoA(4-) | intracellular | 4.2.1.116, 4.2.1.17 | OSTLU_49128 | -
Succinate:CoA ligase (ADP-forming) | ADP + phosphate + succinyl-CoA(5-) <-> CoA + succinate(2-) + ATP | intracellular | 6.2.1.4, 6.2.1.5 | OSTLU_30915 or OSTLU_31367 | -
Succinate:CoA ligase (GDP-forming) | H(+) + CoA + succinate(2-) + GTP <-> GDP(2-) + phosphate + succinyl-CoA(5-) | intracellular | 6.2.1.4 | OSTLU_30915 or OSTLU_31367 | -